One subsystem of EMBL GEMs Clostridium akagii DSM 12554, a genome-scale metabolic model of Clostridium akagii DSM 12554: 3 reactions and 5 genes.
The model file names no subsystems; reactions are grouped by the subsystem or pathway that their identifiers have in BiGG, VMH, KEGG or MetaCyc, so a group may be only a fragment of its pathway.

reaction | equation | compartment | EC | gene rule | PMID
Malic enzyme (NAD) | L-Malate + NAD+ → CO2 + NADH + Pyruvate | cytosol | 1.1.1.39 | WP_026883906.1 | -
Inorganic diphosphatase | H2O + Diphosphate → H+ + 2 Phosphate | cytosol | 3.6.1.1 | WP_026881270.1 or WP_026882691.1 or WP_026883755.1 or WP_026884562.1 | -
Inorganic triphosphatase | H2O + Inorganic triphosphate → H+ + Phosphate + Diphosphate | cytosol | 3.6.1.25 | WP_026882691.1 or WP_026884562.1 | -

Subsystem: Anaplerotic Reactions